25 > 5 > 5
Solanum tuberosum, MapMan bin assignment (Mercator4 v7, UniTato)

Identifier: 25.5.5
Parent bin: Nutrient uptake > other micronutrient homeostasis
Child terms with annotated genes: 25 > 5 > 5 > 1 (1)

25 > 5 > 5 > 1 (1):
Soltu.DM.10G019160
